Organism: Sphingobacterium athyrii. Proteins placed by automatic annotation (unreviewed entries).

Sub-pathway: iminoaspartate from L-aspartate (oxidase route)
Step 1 of 1: L-aspartate oxidase (EC 1.4.3.16). Genes: DCO56_19475 (A0A363NQU1)
  L-aspartate + O2 = iminosuccinate + H2O2 [RHEA:25876]

Sub-pathway: nicotinate D-ribonucleotide from nicotinate
Step 1 of 1: nicotinate phosphoribosyltransferase (EC 6.3.4.21). Genes: pncB (DCO56_20965, A0A363NPF3)
  5-phospho-alpha-D-ribose 1-diphosphate + nicotinate + ATP + H2O = nicotinate beta-D-ribonucleotide + ADP + phosphate + diphosphate [RHEA:36163]

Sub-pathway: quinolinate from iminoaspartate
Step 1 of 1: quinolinate synthase (EC 2.5.1.72). Genes: nadA (DCO56_19470, A0A363NQL3)
  iminosuccinate + dihydroxyacetone phosphate = quinolinate + phosphate + 2 H2O + H(+) [RHEA:25888]

Sub-pathway: nicotinate D-ribonucleotide from quinolinate
Step 1 of 1: nicotinate-nucleotide diphosphorylase (carboxylating) (EC 2.4.2.19). Genes: nadC (DCO56_28265, A0A363NKH2)
  nicotinate beta-D-ribonucleotide + CO2 + diphosphate = quinolinate + 5-phospho-alpha-D-ribose 1-diphosphate + 2 H(+) [RHEA:12733]

Sub-pathway: deamido-NAD(+) from nicotinate D-ribonucleotide
Step 1 of 1: nicotinate-nucleotide adenylyltransferase (EC 2.7.7.18). Genes: nadD (DCO56_19380, A0A363NQP0)
  nicotinate beta-D-ribonucleotide + ATP + H(+) = deamido-NAD(+) + diphosphate [RHEA:22860]

Sub-pathway: NAD(+) from deamido-NAD(+) (L-Gln route)
Step 1 of 1: NAD(+) synthase (glutamine-hydrolyzing) (EC 6.3.5.1). Genes: nadE (DCO56_17130, A0A363NS83)
  deamido-NAD(+) + L-glutamine + ATP + H2O = L-glutamate + AMP + diphosphate + NAD(+) + H(+) [RHEA:24384]

Sub-pathway: NAD(+) from deamido-NAD(+) (ammonia route)
Step 1 of 1: NAD(+) synthase (EC 6.3.1.5). Genes: nadE (DCO56_07630, A0A363NVI3)
  deamido-NAD(+) + NH4(+) + ATP = AMP + diphosphate + NAD(+) + H(+) [RHEA:21188]

Pathway: NAD(+) biosynthesis (cofactor biosynthesis) in Sphingobacterium athyrii.
